Target: Frmpd3
Organism: Rattus norvegicus (translated from human by orthology)
Evidence: text mining, prediction, high-throughput screens or automatic expansion of pathway diagrams; not curated as such by hand
Identifier: A0A8I5ZZJ0

Text-mined or predicted regulation:
1. Transcription factors without a cited paper, each regulates transcription of Frmpd3: A0A8I5ZMQ8, Egr1, Esr1, Fos, Foxa1, Gata3, Prdm14, Tfap2c [PAZAR, DoRothEA confidence D]; Hoxb7 [ReMap, DoRothEA confidence D]